L-valine biosynthesis in Neisseria weaveri

Class: Amino-acid biosynthesis. Proteins placed by automatic annotation (unreviewed entries).

Sub-pathway: L-valine from pyruvate
Step 1 of 4: acetolactate synthase (EC 2.2.1.6). Genes: ilvH (NCTC12742_00403, A0A3S4ZJI7), ilvI (NCTC12742_00404, A0A3S5F9J3)
  2 pyruvate + H(+) = (2S)-2-acetolactate + CO2 [RHEA:25249]
Step 2 of 4: ketol-acid reductoisomerase (NADP(+)) (EC 1.1.1.86); ketol-acid reductoisomerase [NAD(P)(+)] (EC 1.1.1.383). Genes: ilvC (NCTC12742_00402, A0A3S4YPG8)
  (2R)-2,3-dihydroxy-3-methylbutanoate + NADP(+) = (2S)-2-acetolactate + NADPH + H(+) [RHEA:22068]
  (2R,3R)-2,3-dihydroxy-3-methylpentanoate + NADP(+) = (S)-2-ethyl-2-hydroxy-3-oxobutanoate + NADPH + H(+) [RHEA:13493]
Step 3 of 4: dihydroxy-acid dehydratase (EC 4.2.1.9). Genes: ilvD_2 (NCTC12742_01864, A0A3S5CAY3)
  (2R,3R)-2,3-dihydroxy-3-methylpentanoate = (S)-3-methyl-2-oxopentanoate + H2O [RHEA:27694]
  (2R)-2,3-dihydroxy-3-methylbutanoate = 3-methyl-2-oxobutanoate + H2O [RHEA:24809]
Step 4 of 4: branched-chain-amino-acid transaminase (EC 2.6.1.42). Genes: ilvE (NCTC12742_00414, A0A448VJG0)
  L-isoleucine + 2-oxoglutarate = (S)-3-methyl-2-oxopentanoate + L-glutamate [RHEA:24801]
  L-valine + 2-oxoglutarate = 3-methyl-2-oxobutanoate + L-glutamate [RHEA:24813]
  L-leucine + 2-oxoglutarate = 4-methyl-2-oxopentanoate + L-glutamate [RHEA:18321]
